Non-homologous end-joining - Ursus maritimus (polar bear)
KEGG pathway umr03450
Organism: Ursus maritimus (polar bear) (Eukaryotes > Animals > Mammals > Carnivora)
Derived from the reference map by orthology, which does not show that the pathway is active here.
Class: Genetic Information Processing > Replication and repair

[Genes]
DNTT (103672419): DNA nucleotidylexotransferase isoform X1 [K00977; EC 2.7.7.31]
POLL (103658987): DNA polymerase lambda isoform X1 [K03512; EC 2.7.7.7, 4.2.99.-]
POLM (103674688): DNA-directed DNA/RNA polymerase mu isoform X1 [K03513; EC 2.7.7.7]
FEN1 (103678171): flap endonuclease-1 [K04799; EC 3.1.-.-]
PRKDC (103677407): DNA-dependent protein kinase catalytic subunit [K06642; EC 2.7.11.1]
LIG4 (121099728): DNA ligase 4 [K10777; EC 6.5.1.1]
MRE11 (103660707): double-strand break repair protein MRE11 isoform X1 [K10865]
RAD50 (103663834): DNA repair protein RAD50 isoform X1 [K10866; EC 3.6.-.-]
XRCC6 (103674078): X-ray repair cross-complementing protein 6 [K10884]
XRCC5 (103662783): ATP-dependent DNA helicase 2 subunit 2 [K10885]
XRCC4 (103677136): DNA-repair protein XRCC4 [K10886]
DCLRE1C (103664190): DNA cross-link repair 1C protein [K10887; EC 3.1.-.-]
NHEJ1 (103662751): non-homologous end-joining factor 1 [K10980]
